Urate degradation in Emergomyces pasteurianus Ep9510

Class: Purine metabolism. Proteins placed by automatic annotation (unreviewed entries).

Sub-pathway: (S)-allantoin from urate
Step 1 of 3: factor independent urate hydroxylase (EC 1.7.3.3). Genes: AJ78_02837 (A0A1J9PME1)
  urate + O2 + H2O = 5-hydroxyisourate + H2O2 [RHEA:21368]
